dechlorogriseofulvin biosynthesis in Penicillium digitatum
Subsystem of Pdigitatum (Penicillium-GEMs), a genome-scale metabolic model of Penicillium digitatum. It holds 3 reactions and 4 genes.
The model file names no subsystems; reactions are grouped by the subsystem or pathway that their identifiers have in BiGG, VMH, KEGG or MetaCyc, so a group may be only a fragment of its pathway.

- griseophenone C + H+ + NADPH + oxygen -> NADP+ + desmethyl-dehydro-dechlorogriseofulvin + 2 H2O in the CCO-CYTOSOL. desmethyl-dehydro-dechlorogriseofulvin synthase, encoded by 5378.
- desmethyl-dehydro-dechlorogriseofulvin + S-adenosyl-L-methionine -> dechloro-dehydrogriseofulvin + H+ + S-adenosyl-L-homocysteine in the CCO-CYTOSOL. no name ENZRXN-23765, encoded by 1389.
- H+ + NADPH + dechloro-dehydrogriseofulvin -> NADP+ + dechlorogriseofulvin in the CCO-CYTOSOL. dechloro-dehydrogriseofulvin dehydrogenase, encoded by 3846 or 7882.

Genes: 3846, 7882, 1389, 5378